Sec pathway in Serinicoccus hydrothermalis JLT9

Genome GCF_001685415.1 (Actinomycetota); 6 of 9 orthologous groups present.

- SecA, Preprotein translocase subunit SecA (COG0653): SGUI_RS05160 (WP_066637136.1, 907 aa)
- SecE, Preprotein translocase subunit SecE (COG0690): SGUI_RS18150 (WP_066641535.1, 81 aa)
- SecY, Preprotein translocase subunit SecY (COG0201): SGUI_RS14910 (WP_066641587.1, 441 aa)
- Srp, Signal recognition particle GTPase Srp/Ffh (COG0541): SGUI_RS16690 (WP_066642245.1, 546 aa)
- FtsY, Signal recognition particle GTPase FtsY (COG0552): SGUI_RS16680 (WP_066642241.1, 393 aa)
- YidC, Membrane protein insertase Oxa1/YidC/SpoIIIJ (COG0706): SGUI_RS09545 (WP_066639280.1, 324 aa), SGUI_RS13400 (WP_191090914.1, 262 aa)
Not found in this genome: SecB (COG1952), SecG (COG1314), Oxa1 (COG1422)
